Organism: Marinoscillum furvescens DSM 4134. Proteins placed by automatic annotation (unreviewed entries).

Member: D-alanine--D-alanine ligase (EC 6.3.2.4). Genes: ddl (C7460_11561, A0A3D9KZU1)
  2 D-alanine + ATP = D-alanyl-D-alanine + ADP + phosphate + H(+) [RHEA:11224]
Member: UDP-N-acetylmuramate dehydrogenase (EC 1.3.1.98). Genes: murB (C7460_11939, A0A3D9KZ24)
  UDP-N-acetyl-alpha-D-muramate + NADP(+) = UDP-N-acetyl-3-O-(1-carboxyvinyl)-alpha-D-glucosamine + NADPH + H(+) [RHEA:12248]
Member: glutamate racemase (EC 5.1.1.3). Genes: murI (C7460_12948, A0A3D9KWN7)
  L-glutamate = D-glutamate [RHEA:12813]
Member: UDP-N-acetylmuramoyl-L-alanine--D-glutamate ligase (EC 6.3.2.9). Genes: murD (C7460_13012, A0A3D9KWG4)
  UDP-N-acetyl-alpha-D-muramoyl-L-alanine + D-glutamate + ATP = UDP-N-acetyl-alpha-D-muramoyl-L-alanyl-D-glutamate + ADP + phosphate + H(+) [RHEA:16429]
Member: UDP-N-acetylglucosamine 1-carboxyvinyltransferase (EC 2.5.1.7). Genes: murA (C7460_101302, A0A3D9LIZ2)
  phosphoenolpyruvate + UDP-N-acetyl-alpha-D-glucosamine = UDP-N-acetyl-3-O-(1-carboxyvinyl)-alpha-D-glucosamine + phosphate [RHEA:18681]
Member: UDP-N-acetylmuramate--L-alanine ligase (EC 6.3.2.8). Genes: murC (C7460_13015, A0A3D9KXJ4)
  UDP-N-acetyl-alpha-D-muramate + L-alanine + ATP = UDP-N-acetyl-alpha-D-muramoyl-L-alanine + ADP + phosphate + H(+) [RHEA:23372]
Member: UDP-N-acetylmuramoyl-L-alanyl-D-glutamate--2,6-diaminopimelate ligase (EC 6.3.2.13). Genes: murE (C7460_1309, A0A3D9KYM8)
  UDP-N-acetyl-alpha-D-muramoyl-L-alanyl-D-glutamate + meso-2,6-diaminopimelate + ATP = UDP-N-acetyl-alpha-D-muramoyl-L-alanyl-gamma-D-glutamyl-meso-2,6-diaminopimelate + ADP + phosphate + H(+) [RHEA:23676]
Member: UDP-N-acetylmuramoyl-tripeptide--D-alanyl-D-alanine ligase (EC 6.3.2.10). Genes: murF (C7460_108188, A0A3D9L386)
  D-alanyl-D-alanine + UDP-N-acetyl-alpha-D-muramoyl-L-alanyl-gamma-D-glutamyl-meso-2,6-diaminopimelate + ATP = UDP-N-acetyl-alpha-D-muramoyl-L-alanyl-gamma-D-glutamyl-meso-2,6-diaminopimeloyl-D-alanyl-D-alanine + ADP + phosphate + H(+) [RHEA:28374]
Member: phospho-N-acetylmuramoyl-pentapeptide-transferase (EC 2.7.8.13). Genes: mraY (C7460_13010, A0A3D9KY88)
  UDP-N-acetyl-alpha-D-muramoyl-L-alanyl-gamma-D-glutamyl-meso-2,6-diaminopimeloyl-D-alanyl-D-alanine + di-trans,octa-cis-undecaprenyl phosphate = di-trans,octa-cis-undecaprenyl diphospho-N-acetyl-alpha-D-muramoyl-L-alanyl-D-glutamyl-meso-2,6-diaminopimeloyl-D-alanyl-D-alanine + UMP [RHEA:28386]
Member: undecaprenyldiphospho-muramoylpentapeptide beta-N-acetylglucosaminyltransferase (EC 2.4.1.227). Genes: murG (C7460_13014, A0A3D9KWD3)
  di-trans,octa-cis-undecaprenyl diphospho-N-acetyl-alpha-D-muramoyl-L-alanyl-D-glutamyl-meso-2,6-diaminopimeloyl-D-alanyl-D-alanine + UDP-N-acetyl-alpha-D-glucosamine = di-trans,octa-cis-undecaprenyl diphospho-[N-acetyl-alpha-D-glucosaminyl-(1->4)]-N-acetyl-alpha-D-muramoyl-L-alanyl-D-glutamyl-meso-2,6-diaminopimeloyl-D-alanyl-D-alanine + UDP + H(+) [RHEA:31227]

Pathway: peptidoglycan biosynthesis (cell wall biogenesis) in Marinoscillum furvescens DSM 4134.
